Folate transport and metabolism - Methylotenera mobilis
KEGG pathway mmb04981
Organism: Methylotenera mobilis (Prokaryotes > Bacteria > Betaproteobacteria > Methylotenera)
Derived from the reference map by orthology, which does not show that the pathway is active here.
Class: Organismal Systems > Digestive system

Genes
Mmol_1530: Dihydrofolate reductase [K00287; EC 1.5.1.3]
Mmol_1559: Glycine hydroxymethyltransferase [K00600; EC 2.1.2.1]
Mmol_1531: thymidylate synthase [K00560; EC 2.1.1.45]
Mmol_2286: methionine synthase [K00548; EC 2.1.1.13]
